Tetrahydrofolate interconversion in Mycetocola lacteus

Class: One-carbon metabolism. Proteins placed by automatic annotation (unreviewed entries).

Member: glycine hydroxymethyltransferase (EC 2.1.2.1). Genes: glyA (D9V34_02800, A0A3L7AUB2)
  (6R)-5,10-methylene-5,6,7,8-tetrahydrofolate + glycine + H2O = (6S)-5,6,7,8-tetrahydrofolate + L-serine [RHEA:15481]
Member: methylenetetrahydrofolate reductase (NADH) (EC 1.5.1.54); methylenetetrahydrofolate reductase [NAD(P)H] (EC 1.5.1.20). Genes: D9V34_15950 (A0A3L7AFQ5)
  (6S)-5-methyl-5,6,7,8-tetrahydrofolate + NAD(+) = (6R)-5,10-methylene-5,6,7,8-tetrahydrofolate + NADH + H(+) [RHEA:19821]
Member: methenyltetrahydrofolate cyclohydrolase (EC 3.5.4.9); methylenetetrahydrofolate dehydrogenase (NADP(+)) (EC 1.5.1.5). Genes: folD (D9V34_02795, A0A3L7ATA1)
  (6R)-5,10-methenyltetrahydrofolate + H2O = (6R)-10-formyltetrahydrofolate + H(+) [RHEA:23700]
  (6R)-5,10-methylene-5,6,7,8-tetrahydrofolate + NADP(+) = (6R)-5,10-methenyltetrahydrofolate + NADPH [RHEA:22812]
